A KEGG organism pathway
Organism: Gimesia fumaroli (Prokaryotes > Bacteria > Planctomycetota > Gimesia)
Derived from the reference map by orthology, which does not show that the pathway is active here.

[Interactions and regulation (reference wiring, genes placed by orthology)]
  ptsI activates ptsH by phosphorylation.
  Nitrogen is linked to fruA_1 (relation type not given).

[Genes]
  ptsI (Enr17x_06200): Phosphoenolpyruvate-protein phosphotransferase [K08483; EC 2.7.3.9]
  ptsH (Enr17x_06210): Phosphocarrier protein HPr [K02784]
  fruA_1 (Enr17x_06220): PTS system fructose-specific EIIABC component [K02806; EC 2.7.1.-]

The pathway described above: Phosphotransferase system (PTS) - Gimesia fumaroli
KEGG pathway gfm02060
Class: Environmental Information Processing > Membrane transport
